Clusters of the STRING functional association network
Organism: Dictyostelium discoideum

Guanine nucleotide exchange factor for Rho/Rac/Cdc42-like GTPases: DDB_G0275301, gxcZ, gxcDD, GxcO, GxcY, racGAP, GxcU, GxcK, GxcHH, gxcH, GxcR, DDB_G0284853, GxcFF, GxcAA, GxcV, GxcG, GxcEE, GxcS, DDB0218209, GxcCC, GxcW, racgef1, gxcGG, GxcX, GxcBB
Dbl homology (DH) domain: gxcZ, gxcDD, GxcO, GxcY, racGAP, GxcK, GxcHH, gxcH, GxcR, GxcFF, GxcAA, GxcG, GxcEE, GxcS, GxcCC, racgef1, gxcGG, GxcBB
Dbl homology (DH) domain: GxcO, GxcK, gxcH, GxcR, GxcFF, GxcAA, GxcG, GxcEE, GxcS, racgef1, gxcGG, GxcBB
Guanine-nucleotide dissociation stimulator, CDC24, conserved site, and RhoGEF domain: GxcO, GxcK, gxcH, GxcS, racgef1
FYVE zinc finger, and APC10/DOC domain: DDB_G0275301, GxcU, DDB_G0284853, GxcV, DDB0218209, GxcW, GxcX
Ras guanyl-nucleotide exchange factor complex, and Sca1 complex scaffold protein ScaA: phr, pho2B, scaA, DDB0189538, gefI, gefH
Protein kinase CK2 complex, and Casein Kinase 2, subunit alpha: casK, DDB_G0286481, csnk2b, gxcII, gxcJJ
Mixed, incl. Outer mitochondrial membrane protein complex, and Vacuolar-sorting-associated 13 protein C-terminal: atp8, atp4, top2mt, DDB0191914, Rtnlc, Itfg1, DDB0183839, DDB0188933, slmo, DDB0216142, DDB0188610, DDB0188433, matA, DDB_G0288627, macA, DDB0187836, DDB0187394, vps13A, vps13D, gmsA, DDB0186749, DDB0186543, DDB0218548, DDB_G0283573, tom7, DDB0204289, DDB0206203, DDB_G0278277, DDB0218066, tipB, DDB0202604, vps13B, rsc11-2, DDB0168069, DDB0202824, DDB0191041, DDB0190348, vps13E, tipC, gemA, DDB0168483, DDB0167685, DDB0168319, DDB_G0276527, DDB0217581
Mixed, incl. Outer mitochondrial membrane protein complex, and ASTRA complex: atp8, atp4, top2mt, Rtnlc, matA, DDB_G0288627, macA, DDB0187836, gmsA, DDB0186749, DDB_G0283573, tom7, DDB0206203, DDB_G0278277, DDB0202604, DDB0191041, DDB0190348, gemA, DDB0167685, DDB0168319, DDB_G0276527
Outer mitochondrial membrane protein complex: Rtnlc, DDB0186749, DDB_G0283573, tom7, DDB0206203, DDB_G0278277, DDB0202604, DDB0191041, DDB0190348, gemA, DDB0167685, DDB0168319
Mitochondrial outer membrane translocase complex: DDB_G0283573, tom7, DDB0202604, DDB0191041, gemA, DDB0168319
Mixed, incl. ASTRA complex, and DNA Topoisomerase IV: atp8, atp4, top2mt, DDB_G0288627, DDB0187836, DDB_G0276527
Mixed, incl. Vacuolar-sorting-associated 13 protein C-terminal, and Arachidonate production from DAG: DDB0191914, DDB0183839, slmo, DDB0188610, DDB0188433, DDB0187394, vps13A, vps13D, DDB0186543, DDB0218548, DDB0204289, DDB0218066, tipB, vps13B, rsc11-2, DDB0168069, DDB0202824, vps13E, tipC, DDB0168483, DDB0217581
Mixed, incl. Arachidonate production from DAG, and N-acyl-phosphatidylethanolamine-hydrolysing phospholipase D: DDB0191914, DDB0183839, slmo, DDB0188610, DDB0188433, DDB0187394, DDB0186543, DDB0204289, DDB0218066, rsc11-2, DDB0202824
Mixed, incl. TP53 Regulates Transcription of Genes Involved in Cytochrome C Release, and N-acyl-phosphatidylethanolamine-hydrolysing phospholipase D: slmo, DDB0188433, DDB0187394, DDB0186543, DDB0204289, DDB0202824
Vacuolar-sorting-associated 13 protein C-terminal, and Filamin-type immunoglobulin domains: vps13A, vps13D, DDB0218548, tipB, vps13B, tipC
Mixed, incl. Expansin/pollen allergen, DPBB domain, and Intestinal hexose absorption: psvA, DDB0191857, expl9, expl8, symA, DDB0184173, DDB_G0291392, ecmF, warA, DDB_G0290419, PgtB, expl7, DDB0187511, DDB_G0287317, DDB0219215, DDB0186921, DDB0186794, DDB0231350, expl2, DDB_G0284619, DDB0185774, abcG6, srfA, DG1113, DDB_G0280215, DDB0205743, DDB_G0278745, rsc12, DDB0203447, stkA, DDB0203209, AF133212, DDB0216927, DDB0202907, Gnt11, expl1, expl6, DDB0189412, sigF, DDB0168798, expl3, DDB0168847, expl5, DDB0167754, DDB0169316, DDB0169392, abcH2, abcF2, pspE, aqpA
Mixed, incl. Expansin/pollen allergen, DPBB domain, and Cell wall assembly: psvA, expl9, expl8, DDB_G0291392, ecmF, warA, DDB_G0290419, PgtB, expl7, DDB_G0287317, DDB0186794, expl2, DDB_G0284619, abcG6, srfA, DDB_G0280215, rsc12, stkA, Gnt11, expl1, expl6, sigF, expl3, expl5, DDB0169316, abcH2, abcF2, pspE, aqpA
Mostly uncharacterized, incl. Cell wall assembly, and MacB, ATP-binding domain: psvA, DDB_G0291392, DDB_G0290419, PgtB, DDB_G0287317, DDB0186794, DDB_G0284619, abcG6, srfA, DDB_G0280215, stkA, Gnt11, sigF, DDB0169316, abcH2, abcF2, pspE, aqpA
Mixed, incl. Cysteine-rich secretory protein-related, and Aspartyl protease: psvA, DDB0186794, DDB_G0284619, DDB_G0280215, sigF, DDB0169316, pspE, aqpA
Mixed, incl. MacB, ATP-binding domain, and Glycosyltransferase Family 4: DDB_G0291392, PgtB, Gnt11, abcH2, abcF2
Expansin/pollen allergen, DPBB domain, and Homeobox, conserved site: expl9, expl8, ecmF, warA, expl7, expl2, rsc12, expl1, expl6, expl3, expl5
Expansin/pollen allergen, DPBB domain: expl9, expl8, ecmF, expl2, expl6, expl3
Mostly uncharacterized, incl. Intestinal hexose absorption, and BTB And C-terminal Kelch: DDB0191857, symA, DDB0184173, DDB0187511, DDB0219215, DDB0186921, DDB0231350, DDB0185774, DG1113, DDB_G0278745, DDB0203447, DDB0203209, DDB0202907, DDB0189412, DDB0168798, DDB0167754, DDB0169392
Mixed, incl. Intestinal hexose absorption, and LysM domain: DDB0191857, symA, DDB0184173, DDB0186921, DDB0231350, DDB0185774, DDB_G0278745, DDB0203447, DDB0202907, DDB0167754, DDB0169392
Mixed, incl. Intestinal hexose absorption, and Oxidoreductase, N-terminal domain: symA, DDB0184173, DDB0186921, DDB0231350, DDB0185774, DDB0203447
Mixed, incl. Basic-leucine zipper domain, and DIF-1 biosynthetic process: ecmB, pspA, cotB, hssl33, dimB, stlB, ecmC, tenA, DDB0215882, AifD, mrfA, mybZ, MybE, bzpF, bzpD, ecmA, fnkD-1, AslA-1, DDB0201938, pspC, rnpA, sigD, bzpH, tenB, DDB0167890, MrrA, dmtA, prkA
Mixed, incl. Slug development involved in sorocarp development, and DIF-1 biosynthetic process: ecmB, pspA, cotB, hssl33, dimB, stlB, ecmC, DDB0215882, AifD, mrfA, mybZ, MybE, ecmA, fnkD-1, DDB0201938, pspC, DDB0167890, MrrA, dmtA
Mixed, incl. DIF-1 biosynthetic process, and Response to catechin: ecmB, pspA, cotB, dimB, stlB, mrfA, MybE, ecmA, MrrA, dmtA
Response to catechin, and NDT80 DNA-binding domain superfamily: ecmB, pspA, cotB, mrfA, ecmA
DIF-1 biosynthetic process, and Positive regulation of spore-bearing organ development: dimB, stlB, MybE, MrrA, dmtA
Mixed, incl. RHO GTPases Activate WASPs and WAVEs, and Actin-depolymerising factor homology domain: arpB, arcA, arcB, arcC, arcD, arcE, act18, act3, act1, cofB, nxnA, coaA, arpC, cap, aip1, myoE, DDB_G0293368, DDB0191777, FrpA, act10, act28, act27, act25, act24, Act33, act29, saraf, Fia, NxnB, DDB0185719, cofE, DDB0204997, DDB0218370, DDB0204632, DDB0205525, DDB0217777, DDB0202463, act22, act17, cofD-1, DDB0217102, abpE-1, DDB0216913, WipA, act26, DDB0190636, DDB0190592, DDB0190490, Act32, ate1, act23, DDB0189688, DDB_G0277615, DDB_G0272811, twfA, cofF, gacF, cofC-1, wasA, myoK
Mixed, incl. Glycoside hydrolase family 9, His active site, and Pepsin-like domain: hssl33, DDB0215882, fnkD-1, DDB0201938, DDB0167890
RHO GTPases Activate WASPs and WAVEs, and Actin-depolymerising factor homology domain: arpB, arcA, arcB, arcC, arcD, arcE, act18, act3, act1, cofB, nxnA, coaA, arpC, cap, aip1, myoE, DDB_G0293368, DDB0191777, FrpA, act10, act28, act27, act25, act24, Act33, act29, Fia, NxnB, DDB0185719, cofE, DDB0204997, DDB0218370, DDB0205525, DDB0217777, DDB0202463, act22, act17, cofD-1, DDB0217102, act26, DDB0190592, Act32, ate1, act23, DDB0189688, DDB_G0277615, twfA, cofF, cofC-1, wasA
Mixed, incl. Follistatin-like, N-terminal, and Lectin: tenA, rnpA, sigD, tenB, prkA
Mixed, incl. Spore germination, and Two-component regulatory system: DDB_G0295797, staA, gerA, gerB, gerC, celB, DDB_G0288489, DDB_G0287091, DG1062, DDB0186433, grlC, DDB_G0282429, DDB0204718, DDB_G0280217, dhkH, DDB0205742, DDB0205520, dhkJ, DDB_G0276687, dhkF, TgrR1, DB10, DDB0203635, DDB_G0271196, DDB_G0270306, DDB_G0269904, sigK, DDB_G0276063, DDB0217007, phg1c, cupB, abcG18
Mixed, incl. Two-component regulatory system, and Spore germination: DDB_G0295797, staA, gerA, gerB, celB, DDB_G0288489, DDB0186433, grlC, DDB_G0280217, dhkH, DDB0205742, DDB0205520, dhkJ, DDB_G0276687, dhkF, TgrR1, DDB0203635, DDB_G0269904, sigK, DDB_G0276063, DDB0217007, phg1c, cupB
Mixed, incl. Alcohol dehydrogenase-like, C-terminal, and Laminin EGF domain: DDB_G0295797, DDB_G0288489, DDB0186433, DDB_G0280217, DDB0205742, DDB0205520, DDB_G0276687, TgrR1, DDB0203635, DDB_G0269904, sigK, DDB_G0276063, DDB0217007, cupB
Uncharacterized: DDB_G0295797, DDB_G0288489, DDB_G0280217, DDB0205742, DDB_G0269904
RHO GTPases Activate WASPs and WAVEs, and Actin filament depolymerization: arpB, arcA, arcB, arcC, arcD, arcE, act18, act3, act1, cofB, nxnA, coaA, arpC, cap, aip1, myoE, DDB_G0293368, DDB0191777, act10, act28, act27, act25, act24, Act33, act29, Fia, NxnB, cofE, DDB0204997, DDB0218370, DDB0217777, act22, act17, cofD-1, act26, Act32, ate1, act23, DDB0189688, twfA, cofF, cofC-1, wasA
